Pathway: Lipoic acid metabolism - Plautia stali symbiont
KEGG pathway psts00785
Organism: Plautia stali symbiont (Prokaryotes > Bacteria > Enterobacteria > unclassified Enterobacteriaceae)
Genes are placed on KEGG's reference pathway by orthology. The organism may not use every step.
Only part of this genome's gene assignments is listed here.
Class: Metabolism > Metabolism of cofactors and vitamins

Pyruvate oxidation, pyruvate => acetyl-CoA (module M00307, complete in this genome):
1) Pyruvate + Thiamin diphosphate => 2-(alpha-Hydroxyethyl)thiamine diphosphate. Pyruvate + Thiamin diphosphate <=> 2-(alpha-Hydroxyethyl)thiamine diphosphate + CO2 (R00014, EC 1.2.4.1). Catalysed by pyruvate dehydrogenase E1 component: E05_02340.
2) 2-(alpha-Hydroxyethyl)thiamine diphosphate + Enzyme N6-(lipoyl)lysine <=> [Dihydrolipoyllysine-residue acetyltransferase] S-acetyldihydrolipoyllysine + Thiamin diphosphate (R03270, EC 1.2.4.1). Catalysed by pyruvate dehydrogenase E1 component: E05_02340.
3) [Dihydrolipoyllysine-residue acetyltransferase] S-acetyldihydrolipoyllysine => Acetyl-CoA + Enzyme N6-(dihydrolipoyl)lysine. Acetyl-CoA + Enzyme N6-(dihydrolipoyl)lysine <=> CoA + [Dihydrolipoyllysine-residue acetyltransferase] S-acetyldihydrolipoyllysine (R02569, EC 2.3.1.12). Catalysed by pyruvate dehydrogenase E2 component (dihydrolipoyllysine-residue acetyltransferase): aceF (E05_02350).
  Alternative to steps 1-3: Pyruvate => Acetyl-CoA. Pyruvate + CoA + NAD+ <=> Acetyl-CoA + CO2 + NADH + H+ (R00209, EC 1.2.1.104). Catalysed by pyruvate dehydrogenase E1 component: E05_02340; dihydrolipoyl dehydrogenase: E05_02360; pyruvate dehydrogenase E2 component (dihydrolipoyllysine-residue acetyltransferase): aceF.
4) Enzyme N6-(dihydrolipoyl)lysine <=> Enzyme N6-(lipoyl)lysine. Enzyme N6-(dihydrolipoyl)lysine + NAD+ <=> Enzyme N6-(lipoyl)lysine + NADH + H+ (R07618, EC 1.8.1.4). Catalysed by dihydrolipoyl dehydrogenase: E05_02360.

Lipoic acid biosynthesis, plants and bacteria, octanoyl-ACP => dihydrolipoyl-E2/H (module M00881, complete in this genome):
1) Octanoyl-[acp] => [Lipoyl-carrier protein E2]-N6-octanoyl-L-lysine. Octanoyl-[acp] + Lipoyl-carrier protein E2 <=> [Lipoyl-carrier protein E2]-N6-octanoyl-L-lysine + Acyl-carrier protein (R12427, EC 2.3.1.181). Catalysed by lipoyl(octanoyl) transferase: E05_07530.
2) [Lipoyl-carrier protein E2]-N6-octanoyl-L-lysine => Enzyme N6-(dihydrolipoyl)lysine. [Lipoyl-carrier protein E2]-N6-octanoyl-L-lysine + [Fe-S] cluster scaffold protein carrying a [4Fe-4S]2+ cluster + 2 S-Adenosyl-L-methionine + 2 Reduced [2Fe-2S] ferredoxin + 8 H+ <=> Enzyme N6-(dihydrolipoyl)lysine + [Fe-S] cluster scaffold protein + 2 Hydrogen sulfide + 4 Fe2+ + 2 L-Methionine + 2 5'-Deoxyadenosine + 2 Oxidized [2Fe-2S] ferredoxin (R12423, EC 2.8.1.8). Catalysed by lipoyl synthase: E05_07520.
3) From the substrate of step 1: Octanoyl-[acp] => [Glycine cleavage system H]-N6-octanoyl-L-lysine. Octanoyl-[acp] + Glycine cleavage system H <=> [Glycine cleavage system H]-N6-octanoyl-L-lysine + Acyl-carrier protein (R12428, EC 2.3.1.181). Catalysed by lipoyl(octanoyl) transferase: E05_07530.
4) [Glycine cleavage system H]-N6-octanoyl-L-lysine => Dihydrolipoylprotein. [Glycine cleavage system H]-N6-octanoyl-L-lysine + [Fe-S] cluster scaffold protein carrying a [4Fe-4S]2+ cluster + 2 S-Adenosyl-L-methionine + 2 Reduced [2Fe-2S] ferredoxin + 8 H+ <=> Dihydrolipoylprotein + [Fe-S] cluster scaffold protein + 2 Hydrogen sulfide + 4 Fe2+ + 2 L-Methionine + 2 5'-Deoxyadenosine + 2 Oxidized [2Fe-2S] ferredoxin (R12424, EC 2.8.1.8). Catalysed by lipoyl synthase: E05_07520.

Glycine cleavage system (module M00621, complete in this genome):
1) Glycine + Lipoylprotein <=> [Protein]-S8-aminomethyldihydrolipoyllysine + CO2 (R03425, EC 1.4.4.2). Catalysed by glycine cleavage system P protein (glycine dehydrogenase): E05_38840.
2) [Protein]-S8-aminomethyldihydrolipoyllysine + Tetrahydrofolate <=> Dihydrolipoylprotein + 5,10-Methylenetetrahydrofolate + Ammonia (R04125, EC 2.1.2.10). Catalysed by glycine cleavage system T protein (aminomethyltransferase): E05_38860.
3) Dihydrolipoylprotein <=> Lipoylprotein. Dihydrolipoylprotein + NAD+ <=> Lipoylprotein + NADH + H+ (R03815, EC 1.8.1.4). Catalysed by dihydrolipoyl dehydrogenase: E05_02360.
4) From the substrate of step 2: Glycine + Tetrahydrofolate => Ammonia + 5,10-Methylenetetrahydrofolate. Glycine + Tetrahydrofolate + NAD+ <=> 5,10-Methylenetetrahydrofolate + Ammonia + CO2 + NADH + H+ (R01221, EC 1.4.1.27). Catalysed by glycine cleavage system P protein (glycine dehydrogenase): E05_38840; dihydrolipoyl dehydrogenase: E05_02360; glycine cleavage system T protein (aminomethyltransferase): E05_38860; glycine cleavage system H protein: E05_38850.

Further reactions:
  2-Oxoglutarate + Thiamin diphosphate => 3-Carboxy-1-hydroxypropyl-ThPP. 2-Oxoglutarate + Thiamin diphosphate <=> 3-Carboxy-1-hydroxypropyl-ThPP + CO2 (R00621, EC 1.2.4.2). Catalysed by 2-oxoglutarate dehydrogenase E1 component: E05_08190.
  3-Carboxy-1-hydroxypropyl-ThPP + Enzyme N6-(lipoyl)lysine <=> [Dihydrolipoyllysine-residue succinyltransferase] S-succinyldihydrolipoyllysine + Thiamin diphosphate (R03316, EC 1.2.4.2). Catalysed by 2-oxoglutarate dehydrogenase E1 component: E05_08190.
  [Dihydrolipoyllysine-residue succinyltransferase] S-glutaryldihydrolipoyllysine => Enzyme N6-(dihydrolipoyl)lysine + Glutaryl-CoA. Glutaryl-CoA + Enzyme N6-(dihydrolipoyl)lysine <=> CoA + [Dihydrolipoyllysine-residue succinyltransferase] S-glutaryldihydrolipoyllysine (R02571, EC 2.3.1.61). Catalysed by 2-oxoglutarate dehydrogenase E2 component (dihydrolipoamide succinyltransferase): E05_08200.
  [Dihydrolipoyllysine-residue succinyltransferase] S-succinyldihydrolipoyllysine => Succinyl-CoA + Enzyme N6-(dihydrolipoyl)lysine. Succinyl-CoA + Enzyme N6-(dihydrolipoyl)lysine <=> CoA + [Dihydrolipoyllysine-residue succinyltransferase] S-succinyldihydrolipoyllysine (R02570, EC 2.3.1.61). Catalysed by 2-oxoglutarate dehydrogenase E2 component (dihydrolipoamide succinyltransferase): E05_08200.

Modules complete in this genome:
  Glycine cleavage system (M00621)
  Pyruvate oxidation, pyruvate => acetyl-CoA (M00307)
  Lipoic acid biosynthesis, plants and bacteria, octanoyl-ACP => dihydrolipoyl-E2/H (M00881)
